Nucleotides and nucleic acids in Streptomyces nodosus ATCC 14899
Subsystem of EMBL GEMs Streptomyces nodosus ATCC 14899, a genome-scale metabolic model of Streptomyces nodosus ATCC 14899. It holds 4 reactions and 1 gene.
The model file names no subsystems; reactions are grouped by the subsystem or pathway that their identifiers have in BiGG, VMH, KEGG or MetaCyc, so a group may be only a fragment of its pathway.

- H2O + 3'-AMP => Adenosine + Phosphate in the cytosol. 3  nucleotidase  3  AMP (EC 3.1.3.6), encoded by CP978_RS09760.
- H2O + 3'-UMP => Phosphate + Uridine in the cytosol. 3  nucleotidase  3  UMP (EC 3.1.3.6), encoded by CP978_RS09760.
- H2O + 3'-cmp => Cytidine + Phosphate in the cytosol. 3  nucleotidase  3  cMP (EC 3.1.3.6), encoded by CP978_RS09760.
- H2O + 3'-GMP => Guanosine + Phosphate in the cytosol. 3  nucleotidase  guanosine 3  phosphate (EC 3.1.3.6), encoded by CP978_RS09760.